Fructose and mannose metabolism in Blautia luti ERR2221098
Subsystem of AGORA2 Blautia luti ERR2221098, a genome-scale metabolic model of Blautia luti ERR2221098, version 2.01. It holds 10 reactions and 11 genes.

reaction | equation | compartment | EC | gene rule | PMID
FBA2: D-Fructose 1-Phosphate D-Glyceraldehyde-3-Phosphate-Lyase | D-Fructose 1-phosphate ⇌ Dihydroxyacetone phosphate + D-Glyceraldehyde | cytosol | 4.1.2.13 | ERR2221098.contigs.RAST.CDS.236 | -
RMPA: Rhamnulose-1-phosphate aldolase | L-Rhamnulose 1-phosphate ⇌ Dihydroxyacetone phosphate + (S)-lactaldehyde | cytosol | 4.1.2.19 | ERR2221098.contigs.RAST.CDS.1615 | -
FCI: L-fucose isomerase | L-fucose ⇌ L-fuculose | cytosol | 5.3.1.25 | ERR2221098.contigs.RAST.CDS.2195 | -
HEX4: Hexokinase (D-Mannose:ATP) | ATP + D-Mannose → ADP + H+ + D-Mannose 6-phosphate | cytosol | 2.7.1.1, 2.7.1.7 | - | -
MAN6PI: Mannose-6-Phosphate Isomerase | D-Mannose 6-phosphate ⇌ D-Fructose 6-phosphate | cytosol | 5.3.1.8 | ERR2221098.contigs.RAST.CDS.2645 | -
F6PE4PL: D-Fructose-6-phosphate D-erythrose-4-phosphate-lyase | D-Fructose 6-phosphate + phosphate → Acetyl phosphate + D-Erythrose 4-phosphate + H2O | cytosol | 4.1.2.22 | ERR2221098.contigs.RAST.CDS.3644 | -
PMANM: Phosphomannomutase | D-Mannose 1-phosphate ⇌ D-Mannose 6-phosphate | cytosol | 5.4.2.8 | ERR2221098.contigs.RAST.CDS.878 | -
HEX7: Hexokinase (D-Fructose:ATP) | ATP + D-Fructose → ADP + D-Fructose 6-phosphate + H+ | cytosol | 2.7.1.1, 2.7.1.4 | ERR2221098.contigs.RAST.CDS.730 or ERR2221098.contigs.RAST.CDS.3872 | -
MANA4: Alpha-galactosidase (EC 3.2.1.22) | H2O + mannotriose (beta-1,4) ⇌ D-Galactose + Melibiose | cytosol | 3.2.1.22 | ERR2221098.contigs.RAST.CDS.3225 or ERR2221098.contigs.RAST.CDS.3219 | -
RMK: rhamnulokinase | ATP + L-Rhamnulose → ADP + H+ + L-Rhamnulose 1-phosphate | cytosol | 2.7.1.5 | ERR2221098.contigs.RAST.CDS.2184 | -

Genes: ERR2221098.contigs.RAST.CDS.3644, ERR2221098.contigs.RAST.CDS.236, ERR2221098.contigs.RAST.CDS.2195, ERR2221098.contigs.RAST.CDS.730, ERR2221098.contigs.RAST.CDS.3872, ERR2221098.contigs.RAST.CDS.2645, ERR2221098.contigs.RAST.CDS.3225, ERR2221098.contigs.RAST.CDS.3219, ERR2221098.contigs.RAST.CDS.878, ERR2221098.contigs.RAST.CDS.2184, ERR2221098.contigs.RAST.CDS.1615